Predicted complex IL13-SPTB
Organism: Homo sapiens
Complex Portal accession: CPX-22351

Components:
SPTB (Spectrin beta chain, erythrocytic, UniProt P11277)
IL13 (Interleukin-13, UniProt P35225)

hu.MAP: huMAP3_07355.1
Evidence: machine learning method evidence used in automatic assertion (ECO:0008004)